ecModel_batch (Yeast-Species-GEMs, ec_Naumovozyma_castellii_GEM): Reactions with no subsystem (part 8 of 16)
Organism: Naumovozyma castellii
3295 reactions and 569 genes.

- 4-diphospho-1D-myo-inositol pentakisphosphate + H2O -> pmet_r_0073 in the cytoplasm. 4PP-IP5 depyrophosphorylation to IP6 (arm), encoded by VIP1 or DDP1.
- pmet_r_0073 + 7.3099e-06 prot_G0VKV7 -> 2 H+ + myo-inositol hexakisphosphate + phosphate in the cytoplasm. 4PP-IP5 depyrophosphorylation to IP6 (No1), encoded by VIP1.
- 2 H+ + myo-inositol hexakisphosphate + phosphate -> pmet_r_0092_REV in the cytoplasm. 6PP-IP5 depyrophosphorylation to IP6 (reversible) (arm), encoded by VIP1 or DDP1.
- 7.3099e-06 prot_G0VKV7 + pmet_r_0092_REV -> 6-diphospho-1D-myo-inositol pentakisphosphate + H2O in the cytoplasm. 6PP-IP5 depyrophosphorylation to IP6 (reversible) (No1), encoded by VIP1.
- 6-diphospho-1D-myo-inositol pentakisphosphate + H2O -> pmet_r_0092 in the cytoplasm. 6PP-IP5 depyrophosphorylation to IP6 (arm), encoded by VIP1 or DDP1.
- 7.3099e-06 prot_G0VKV7 + pmet_r_0092 -> 2 H+ + myo-inositol hexakisphosphate + phosphate in the cytoplasm. 6PP-IP5 depyrophosphorylation to IP6 (No1), encoded by VIP1.
- 7.3099e-06 prot_G0VG94 + pmet_r_0092 -> 2 H+ + myo-inositol hexakisphosphate + phosphate in the cytoplasm. 6PP-IP5 depyrophosphorylation to IP6 (No2), encoded by DDP1.
- 7.3099e-06 prot_G0VG94 + pmet_r_0092_REV -> 6-diphospho-1D-myo-inositol pentakisphosphate + H2O in the cytoplasm. 6PP-IP5 depyrophosphorylation to IP6 (reversible) (No2), encoded by DDP1.
- 7.3099e-06 prot_G0VG94 + pmet_r_0073_REV -> 4-diphospho-1D-myo-inositol pentakisphosphate + H2O in the cytoplasm. 4PP-IP5 depyrophosphorylation to IP6 (reversible) (No2), encoded by DDP1.
- 71.7542 prot_pool -> prot_G0VG98 in the cytoplasm. draw_prot_G0VG98, encoded by ALE1.
- 43.7454 prot_pool -> prot_G0VGA6 in the cytoplasm. draw_prot_G0VGA6, encoded by SER1.
- 107.9 prot_pool -> prot_G0VGB3 in the cytoplasm. draw_prot_G0VGB3, encoded by PFK1.
- 20.8142 prot_pool -> prot_G0VGG2 in the cytoplasm. draw_prot_G0VGG2, encoded by ADI1.
- 71.7566 prot_pool -> prot_G0VGI5 in the cytoplasm. draw_prot_G0VGI5, encoded by DOT1.
- 66.6554 prot_pool -> prot_G0VGJ5 in the cytoplasm. draw_prot_G0VGJ5, encoded by PPN1.
- dATP + H2O + 1.8057e-09 prot_G0VGJ5 -> dADP + H+ + phosphate in the cytoplasm. Endopolyphosphatase (EC 3.6.1.10) (Deoxyadenosine triphosphate phosphohydrolase) (dATP phosphohydrolase) (EC 3.6.1.-) (Exopolyphosphatase) (EC 3.6.1.11) (Phosphate metabolism protein 5) (No1), encoded by PPN1.
- 1.8057e-09 prot_G0VGJ5 + pmet_r_4403 -> diphosphate + phosphate in the cytoplasm. Triphosphate phosphohydrolase (No2), encoded by PPN1.
- 33.5739 prot_pool -> prot_G0VGK5 in the cytoplasm. draw_prot_G0VGK5, encoded by NCAS0F01420.
- 40.5014 prot_pool -> prot_G0VGK7 in the cytoplasm. draw_prot_G0VGK7, encoded by SRT1.
- 74.3926 prot_pool -> prot_G0VGL3 in the cytoplasm. draw_prot_G0VGL3, encoded by NCAS0F01500.
- 53.715 prot_pool -> prot_G0VGR6 in the cytoplasm. draw_prot_G0VGR6, encoded by GND2.
- 53.0667 prot_pool -> prot_G0VGS9 in the cytoplasm. draw_prot_G0VGS9, encoded by HER2.
- 75.1122 prot_pool -> prot_G0VGU5 in the cytoplasm. draw_prot_G0VGU5, encoded by SDH1.
- 33.4759 prot_pool -> prot_G0VGU7 in the cytoplasm. draw_prot_G0VGU7, encoded by MCR1.
- 29.3373 prot_pool -> prot_G0VGV0 in the cytoplasm. draw_prot_G0VGV0, encoded by GPM1.
- 76.5038 prot_pool -> prot_G0VGV9 in the cytoplasm. draw_prot_G0VGV9, encoded by NCAS0F02460.
- 32.3111 prot_pool -> prot_G0VGW1 in the cytoplasm. draw_prot_G0VGW1, encoded by INM1.
- 35.7837 prot_pool -> prot_G0VGZ5 in the cytoplasm. draw_prot_G0VGZ5, encoded by IPK1.
- 104.269 prot_pool -> prot_G0VH77 in the cytoplasm. draw_prot_G0VH77, encoded by GPH1.
- 29.8156 prot_pool -> prot_G0VH78 in the cytoplasm. draw_prot_G0VH78, encoded by CHO1.
- 48.9317 prot_pool -> prot_G0VH98 in the cytoplasm. draw_prot_G0VH98, encoded by SAH1.
- 22.171 prot_pool -> prot_G0VHC7 in the cytoplasm. draw_prot_G0VHC7, encoded by HAM1.
- H2O + ribonucleoside 5'-triphosphate + 6.1866e-07 prot_G0VHC7 -> diphosphate + H+ + ribonucleoside 5'-phosphate in the cytoplasm. nucleoside-triphosphate diphosphohydrolase (No1), encoded by HAM1.
- dATP + H2O + 6.1866e-07 prot_G0VHC7 -> dAMP + diphosphate + H+ in the cytoplasm. Inosine triphosphate pyrophosphatase (ITPase) (Inosine triphosphatase) (EC 3.6.1.9) (Hydroxylaminopurine sensitivity protein 1) (Non-canonical purine NTP pyrophosphatase) (Non-standard purine NTP pyrophosphatase) (Nucleoside-triphosphate diphosphatase) (Nucleoside-triphosphate pyrophosphatase) (NTPase) (No1), encoded by HAM1.
- dGTP + H2O + 6.1866e-07 prot_G0VHC7 -> dGMP + diphosphate + H+ in the cytoplasm. 2'-Deoxyguanosine 5'-triphosphate diphosphohydrolase (No1), encoded by HAM1.
- dTTP + H2O + 6.1866e-07 prot_G0VHC7 -> diphosphate + dTMP + H+ in the cytoplasm. dTTP diphosphohydrolase (No1), encoded by HAM1.
- dTMP + H2O -> phosphate + thymidine in the cytoplasm. 5'-nucleotidase (dTMP), no gene assigned.
- ATP + thymidine -> ADP + dTMP + H+ in the cytoplasm. thymidine kinase (ATP:thymidine), no gene assigned.
- thymidine [cytoplasm] -> thymidine [extracellular]. thymidine transport (reversible), no gene assigned.
- thymidine [extracellular] -> thymidine [cytoplasm]. thymidine transport, no gene assigned.
- H2O + 2'-deoxyribonucleoside 5'-triphosphate + 6.1866e-07 prot_G0VHC7 -> diphosphate + H+ + 2'-deoxyribonucleoside 5'-phosphate in the cytoplasm. Inosine triphosphate pyrophosphatase (ITPase) (Inosine triphosphatase) (EC 3.6.1.9) (Hydroxylaminopurine sensitivity protein 1) (Non-canonical purine NTP pyrophosphatase) (Non-standard purine NTP pyrophosphatase) (Nucleoside-triphosphate diphosphatase) (Nucleoside-triphosphate pyrophosphatase) (NTPase) (No1), encoded by HAM1.
- diphosphate + H+ + 2'-deoxyribonucleoside 5'-phosphate + 3.5162e-06 prot_G0VHC7 -> H2O + 2'-deoxyribonucleoside 5'-triphosphate in the cytoplasm. Inosine triphosphate pyrophosphatase (ITPase) (Inosine triphosphatase) (EC 3.6.1.9) (Hydroxylaminopurine sensitivity protein 1) (Non-canonical purine NTP pyrophosphatase) (Non-standard purine NTP pyrophosphatase) (Nucleoside-triphosphate diphosphatase) (Nucleoside-triphosphate pyrophosphatase) (NTPase) (reversible) (No1), encoded by HAM1.
- 26.5458 prot_pool -> prot_G0VHH2 in the cytoplasm. draw_prot_G0VHH2, encoded by NCE103.
- CO2 + H2O + 1.382e-10 prot_G0VHH2 -> bicarbonate + H+ in the cytoplasm. bicarbonate formation (No1), encoded by NCE103.
- 29.3294 prot_pool -> prot_G0VHI0 in the cytoplasm. draw_prot_G0VHI0, encoded by URA3.
- 108.864 prot_pool -> prot_G0VHI7 in the cytoplasm. draw_prot_G0VHI7, encoded by SPF1.
- ATP [cytoplasm] + H2O [cytoplasm] + Mn(2+) [cytoplasm] + 3.9683e-06 prot_G0VHI7 [cytoplasm] -> ADP [cytoplasm] + H+ [cytoplasm] + phosphate [cytoplasm] + Mn(2+) [endoplasmic reticulum]. Manganese-transporting ATPase 1 (EC 3.6.3.-) (No1), encoded by SPF1.
- ADP [cytoplasm] + H+ [cytoplasm] + phosphate [cytoplasm] + Mn(2+) [endoplasmic reticulum] + 8.1699e-06 prot_G0VHI7 [cytoplasm] -> ATP [cytoplasm] + H2O [cytoplasm] + Mn(2+) [cytoplasm]. Manganese-transporting ATPase 1 (EC 3.6.3.-) (reversible) (No1), encoded by SPF1.
- H+ [cytoplasm] + Mn(2+) [cytoplasm] -> H+ [extracellular] + Mn(2+) [extracellular]. Mn(2+) transport (reversible), encoded by HIP1.
- H+ [extracellular] + Mn(2+) [extracellular] -> H+ [cytoplasm] + Mn(2+) [cytoplasm]. Mn(2+) transport, encoded by HIP1.
- 25.6617 prot_pool -> prot_G0VHJ3 in the cytoplasm. draw_prot_G0VHJ3, encoded by UTR4.
- 12.8884 prot_pool -> prot_G0VHJ4 in the cytoplasm. draw_prot_G0VHJ4, encoded by CYC7.
- 52.3599 prot_pool -> prot_G0VHK0 in the cytoplasm. draw_prot_G0VHK0, encoded by NCAS0G04200.
- 100.654 prot_pool -> prot_G0VHN7 in the cytoplasm. draw_prot_G0VHN7, encoded by NCAS0G00340.
- 66.3823 prot_pool -> prot_G0VHP8 in the cytoplasm. draw_prot_G0VHP8, encoded by ALG8.
- 54.1158 prot_pool -> prot_G0VHT7 in the cytoplasm. draw_prot_G0VHT7, encoded by HST3.
- 26.1291 prot_pool -> prot_G0VHU8 in the cytoplasm. draw_prot_G0VHU8, encoded by SOD2.
- 2 H+ [mitochondrion] + 2 superoxide [mitochondrion] + 2.7778e-09 prot_G0VHU8 [cytoplasm] -> hydrogen peroxide [mitochondrion] + oxygen [mitochondrion]. superoxide:superoxide oxidoreductase (No1), encoded by SOD2.
- hydrogen peroxide [mitochondrion] + oxygen [mitochondrion] + 2.7778e-09 prot_G0VHU8 [cytoplasm] -> 2 H+ [mitochondrion] + 2 superoxide [mitochondrion]. superoxide:superoxide oxidoreductase (reversible) (No1), encoded by SOD2.
- 62.1649 prot_pool -> prot_G0VHU9 in the cytoplasm. draw_prot_G0VHU9, encoded by ERG11.
- 206.849 prot_pool -> prot_G0VHX9 in the cytoplasm. draw_prot_G0VHX9, encoded by FAS2.
- 47.8041 prot_pool -> prot_G0VHZ6 in the cytoplasm. draw_prot_G0VHZ6, encoded by ADE12.
- 66.9251 prot_pool -> prot_G0VHZ7 in the cytoplasm. draw_prot_G0VHZ7, encoded by ALG9.
- 40.3614 prot_pool -> prot_G0VI26 in the cytoplasm. draw_prot_G0VI26, encoded by CHS1.
- 57.203 prot_pool -> prot_G0VI51 in the cytoplasm. draw_prot_G0VI51, encoded by PSD1.
- 40.1128 prot_pool -> prot_G0VI64 in the cytoplasm. draw_prot_G0VI64, encoded by AAH1.
- 62.5692 prot_pool -> prot_G0VIA3 in the cytoplasm. draw_prot_G0VIA3, encoded by MLS1.
- 51.7357 prot_pool -> prot_G0VIE2 in the cytoplasm. draw_prot_G0VIE2, encoded by LAT1.
- 44.5607 prot_pool -> prot_G0VIH0 in the cytoplasm. draw_prot_G0VIH0, encoded by NCAS0G03180.
- 74.4495 prot_pool -> prot_G0VIH4 in the cytoplasm. draw_prot_G0VIH4, encoded by LAP2.
- H2O + leukotriene A4 + 8.3417e-09 prot_G0VIH4 -> (5S,6S)-di-HETE in the cytoplasm. leukotriene A4 hydrolase (No1), encoded by LAP2.
- (5S,6S)-di-HETE + 8.3417e-09 prot_G0VIH4 -> H2O + leukotriene A4 in the cytoplasm. leukotriene A4 hydrolase (reversible) (No1), encoded by LAP2.
- H2O + leukotriene A4 + 8.3417e-09 prot_G0VIH4 -> Delta(6)-trans,Delta(8)-cis-leukotriene B4 in the cytoplasm. leukotriene A4 hydrolase (No1), encoded by LAP2.
- Delta(6)-trans,Delta(8)-cis-leukotriene B4 + 8.3417e-09 prot_G0VIH4 -> H2O + leukotriene A4 in the cytoplasm. leukotriene A4 hydrolase (reversible) (No1), encoded by LAP2.
- H2O + leukotriene A4 + 8.3417e-09 prot_G0VIH4 -> leukotriene B4 in the cytoplasm. leukotriene A4 hydrolase (No1), encoded by LAP2.
- leukotriene B4 + 8.3417e-09 prot_G0VIH4 -> H2O + leukotriene A4 in the cytoplasm. leukotriene A4 hydrolase (reversible) (No1), encoded by LAP2.
- H2O [nucleus] + leukotriene A4 [nucleus] + 8.3417e-09 prot_G0VIH4 [cytoplasm] -> (5S,6S)-di-HETE [nucleus]. leukotriene A4 hydrolase (No1), encoded by LAP2.
- (5S,6S)-di-HETE [nucleus] + 8.3417e-09 prot_G0VIH4 [cytoplasm] -> H2O [nucleus] + leukotriene A4 [nucleus]. leukotriene A4 hydrolase (reversible) (No1), encoded by LAP2.
- H2O [nucleus] + leukotriene A4 [nucleus] + 8.3417e-09 prot_G0VIH4 [cytoplasm] -> Delta(6)-trans,Delta(8)-cis-leukotriene B4 [nucleus]. leukotriene A4 hydrolase (No1), encoded by LAP2.
- Delta(6)-trans,Delta(8)-cis-leukotriene B4 [nucleus] + 8.3417e-09 prot_G0VIH4 [cytoplasm] -> H2O [nucleus] + leukotriene A4 [nucleus]. leukotriene A4 hydrolase (reversible) (No1), encoded by LAP2.
- H2O [nucleus] + leukotriene A4 [nucleus] + 8.3417e-09 prot_G0VIH4 [cytoplasm] -> leukotriene B4 [nucleus]. leukotriene A4 hydrolase (No1), encoded by LAP2.
- leukotriene B4 [nucleus] + 8.3417e-09 prot_G0VIH4 [cytoplasm] -> H2O [nucleus] + leukotriene A4 [nucleus]. leukotriene A4 hydrolase (reversible) (No1), encoded by LAP2.
- 15.8996 prot_pool -> prot_G0VIN3 in the cytoplasm. draw_prot_G0VIN3, encoded by SOD1.
- 2 H+ + 2 superoxide + 2.7778e-09 prot_G0VIN3 -> hydrogen peroxide + oxygen in the cytoplasm. superoxide:superoxide oxidoreductase (No1), encoded by SOD1.
- hydrogen peroxide + oxygen + 2.7778e-09 prot_G0VIN3 -> 2 H+ + 2 superoxide in the cytoplasm. superoxide:superoxide oxidoreductase (reversible) (No1), encoded by SOD1.
- 34.3112 prot_pool -> prot_G0VIQ5 in the cytoplasm. draw_prot_G0VIQ5, encoded by PNP1.
- 40.0411 prot_pool -> prot_G0VIU8 in the cytoplasm. draw_prot_G0VIU8, encoded by ARO4.
- 46.1904 prot_pool -> prot_G0VIX5 in the cytoplasm. draw_prot_G0VIX5, encoded by PDB1.
- 129.39 prot_pool -> prot_G0VIY0 in the cytoplasm. draw_prot_G0VIY0, encoded by PYC2.
- 80.8631 prot_pool -> prot_G0VIZ3 in the cytoplasm. draw_prot_G0VIZ3, encoded by QNS1.
- 82.9971 prot_pool -> prot_G0VIZ6 in the cytoplasm. draw_prot_G0VIZ6, encoded by ERG7.
- 37.8898 prot_pool -> prot_G0VJ29 in the cytoplasm. draw_prot_G0VJ29, encoded by TRR2.
- 29.6916 prot_pool -> prot_G0VJ42 in the cytoplasm. draw_prot_G0VJ42, encoded by CAT5.
- 63.0314 prot_pool -> prot_G0VJ46 in the cytoplasm. draw_prot_G0VJ46, encoded by ADE2.
- 35.3646 prot_pool -> prot_G0VJ61 in the cytoplasm. draw_prot_G0VJ61, encoded by LSC1.
- 35.4198 prot_pool -> prot_G0VJ62 in the cytoplasm. draw_prot_G0VJ62, encoded by THI80.
- 53.9158 prot_pool -> prot_G0VJ74 in the cytoplasm. draw_prot_G0VJ74, encoded by ISN1.
- 39.288 prot_pool -> prot_G0VJC3 in the cytoplasm. draw_prot_G0VJC3, encoded by FBA1.
- 17.0624 prot_pool -> prot_G0VJE4 in the cytoplasm. draw_prot_G0VJE4, encoded by YNK1.
- 39.3062 prot_pool -> prot_G0VJG3 in the cytoplasm. draw_prot_G0VJG3, encoded by MDH1.
- 26.5077 prot_pool -> prot_G0VJG5 in the cytoplasm. draw_prot_G0VJG5, encoded by CYT2.
- 35.2934 prot_pool -> prot_G0VJI6 in the cytoplasm. draw_prot_G0VJI6, encoded by NCAS0H03560.
- 54.4994 prot_pool -> prot_G0VJI9 in the cytoplasm. draw_prot_G0VJI9, encoded by NCAS0H03590.
- 73.2674 prot_pool -> prot_G0VJJ2 in the cytoplasm. draw_prot_G0VJJ2, encoded by NCAS0H03620.
- 62.8568 prot_pool -> prot_G0VJL1 in the cytoplasm. draw_prot_G0VJL1, encoded by PDE2.
- 55.7093 prot_pool -> prot_G0VJN2 in the cytoplasm. draw_prot_G0VJN2, encoded by GSH2.
- 75.1483 prot_pool -> prot_G0VJU0 in the cytoplasm. draw_prot_G0VJU0, encoded by TKL2.
- 43.1006 prot_pool -> prot_G0VK39 in the cytoplasm. draw_prot_G0VK39, encoded by NCAS0I02050.
- 68.6569 prot_pool -> prot_G0VK43 in the cytoplasm. draw_prot_G0VK43, encoded by MSK1.
- 22.8679 prot_pool -> prot_G0VK82 in the cytoplasm. draw_prot_G0VK82, encoded by RIB3.
- 84.6835 prot_pool -> prot_G0VKC2 in the cytoplasm. draw_prot_G0VKC2, encoded by SET2.
- 96.5969 prot_pool -> prot_G0VKI7 in the cytoplasm. draw_prot_G0VKI7, encoded by MNL2.
- 53.2516 prot_pool -> prot_G0VKJ3 in the cytoplasm. draw_prot_G0VKJ3, encoded by NCAS0J00500.
- 40.1333 prot_pool -> prot_G0VKK3 in the cytoplasm. draw_prot_G0VKK3, encoded by HST2.
- 214.412 prot_pool -> prot_G0VKL8 in the cytoplasm. draw_prot_G0VKL8, encoded by GSC2.
- 47.332 prot_pool -> prot_G0VKN1 in the cytoplasm. draw_prot_G0VKN1, encoded by NMA1.
- 36.9339 prot_pool -> prot_G0VKQ5 in the cytoplasm. draw_prot_G0VKQ5, encoded by TAL1.
- 44.3257 prot_pool -> prot_G0VKQ6 in the cytoplasm. draw_prot_G0VKQ6, encoded by ILV5.
- 54.1897 prot_pool -> prot_G0VKR1 in the cytoplasm. draw_prot_G0VKR1, encoded by ADE13.
- 131.643 prot_pool -> prot_G0VKV7 in the cytoplasm. draw_prot_G0VKV7, encoded by VIP1.
- 5-diphospho-1D-myo-inositol pentakisphosphate + 2 H+ + phosphate + 7.3099e-06 prot_G0VKV7 -> 4,5-bis(diphospho)-1D-myo-inositol tetrakisphosphate + H2O in the cytoplasm. 5PP-IP5 pyrophosphorylation to 4,5-PP2-IP4 (No1), encoded by VIP1.
- 4,5-bis(diphospho)-1D-myo-inositol tetrakisphosphate + H2O + 7.3099e-06 prot_G0VKV7 -> 5-diphospho-1D-myo-inositol pentakisphosphate + 2 H+ + phosphate in the cytoplasm. 5PP-IP5 pyrophosphorylation to 4,5-PP2-IP4 (reversible) (No1), encoded by VIP1.
- 5-diphospho-1D-myo-inositol pentakisphosphate + H2O -> 2 H+ + myo-inositol hexakisphosphate + phosphate in the cytoplasm. 5-diphosphoinositol-1,2,3,4,6-pentakisphosphate diphosphohydrolase (EC 3.6.1.52, 3.6.1.60), encoded by DDP1.
- 5-diphospho-1D-myo-inositol pentakisphosphate + 2 H+ + phosphate + 7.3099e-06 prot_G0VKV7 -> 5,6-bis(diphospho)-1D-myo-inositol tetrakisphosphate + H2O in the cytoplasm. 5PP-IP5 pyrophosphorylation to 5,6-PP2-IP4 (No1), encoded by VIP1.
- 5,6-bis(diphospho)-1D-myo-inositol tetrakisphosphate + 3 H2O -> 6 H+ + myo-inositol 1,3,4,5,6-pentakisphosphate + 3 phosphate in the cytoplasm. diphosphoinositol-1,3,4,6-tetrakisphosphate diphosphohydrolase (EC 3.6.1.52, 3.6.1.60), encoded by DDP1.
- myo-inositol 1,3,4,5,6-pentakisphosphate [cytoplasm] -> myo-inositol 1,3,4,5,6-pentakisphosphate [nucleus]. 1D-myo-inositol 1,3,4,5,6-pentakisphosphate diffusion, no gene assigned.
- myo-inositol 1,3,4,5,6-pentakisphosphate [nucleus] -> myo-inositol 1,3,4,5,6-pentakisphosphate [cytoplasm]. 1D-myo-inositol 1,3,4,5,6-pentakisphosphate diffusion (reversible), no gene assigned.
- 5,6-bis(diphospho)-1D-myo-inositol tetrakisphosphate + H2O + 7.3099e-06 prot_G0VKV7 -> 5-diphospho-1D-myo-inositol pentakisphosphate + 2 H+ + phosphate in the cytoplasm. 5PP-IP5 pyrophosphorylation to 5,6-PP2-IP4 (reversible) (No1), encoded by VIP1.
- 228.552 prot_pool -> prot_G0VKV9 in the cytoplasm. draw_prot_G0VKV9, encoded by FAS1.
- 47.7455 prot_pool -> prot_G0VKY5 in the cytoplasm. draw_prot_G0VKY5, encoded by CAR2.
- 64.7831 prot_pool -> prot_G0VL06 in the cytoplasm. draw_prot_G0VL06, encoded by MNS1.
- 41.7332 prot_pool -> prot_G0VL14 in the cytoplasm. draw_prot_G0VL14, encoded by BAT1.
- 34.8616 prot_pool -> prot_Q6V3X0 in the cytoplasm. draw_prot_Q6V3X0, encoded by URA1.
- 54.4619 prot_pool -> prot_Q875Z9 in the cytoplasm. draw_prot_Q875Z9, encoded by PYK2.
- 3-hexaprenyl-4-hydroxybenzoic acid + 0.5 oxygen -> 3-hexaprenyl-4,5-dihydroxybenzoic acid in the cytoplasm. 3-hexaprenyl-4,5-dihydroxybenzoate hydroxylase, encoded by ARH1.
- 3-hexaprenyl-4,5-dihydroxybenzoic acid [cytoplasm] -> 3-hexaprenyl-4,5-dihydroxybenzoic acid [mitochondrion]. 3-hexaprenyl-4,5-dihydroxybenzoate transport, no gene assigned.
- 3-hexaprenyl-4,5-dihydroxybenzoic acid [mitochondrion] -> 3-hexaprenyl-4,5-dihydroxybenzoic acid [cytoplasm]. 3-hexaprenyl-4,5-dihydroxybenzoate transport (reversible), no gene assigned.
- 2',3'-cyclic AMP + H+ + H2O -> adenosine 2'-phosphate in the cytoplasm. ADP-ribose 2,3-cyclic phosphodiesterase (EC 3.1.4.37), encoded by CPD1.
- adenosine 2'-phosphate + H2O -> adenosine + phosphate in the cytoplasm. alkaline phosphatase (EC 3.1.3.-), no gene assigned.
- adenosine 2'-phosphate [cytoplasm] + H+ [cytoplasm] -> H+ [extracellular] + adenosine 2'-phosphate [extracellular]. Adenosine- 2'-Monophosphate transport in via proton symport (reversible), no gene assigned.
- H+ [extracellular] + adenosine 2'-phosphate [extracellular] -> adenosine 2'-phosphate [cytoplasm] + H+ [cytoplasm]. Adenosine- 2'-Monophosphate transport in via proton symport, no gene assigned.
- ceramide-1 (C24) + H+ + NADPH + oxygen -> ceramide-2' (C24) + H2O + NADP(+) in the endoplasmic reticulum. ceramide-1 hydroxylase (24C) (EC 1.-.-.-), encoded by SCS7.
- ceramide-2' (C24) [endoplasmic reticulum] -> ceramide-2' (C24) [Golgi]. ceramide-2' (sphinganine:n-C24:0OH) transport, no gene assigned.
- ceramide-2' (C24) [Golgi] + 1-phosphatidyl-1D-myo-inositol (1-16:0, 2-16:1) [Golgi membrane] -> inositol-P-ceramide B' (C24) [Golgi] + diglyceride (1-16:0, 2-16:1) [Golgi membrane]. IPC synthase (PI (1-16:0, 2-16:1) ceramide-2' (C24)) (EC 2.-.-.-), encoded by KEI1 and AUR1.
- inositol-P-ceramide B' (C24) [Golgi] -> 0.910264 inositol-P-ceramide backbone [Golgi] + 0.284483 C18:0 chain [cytoplasm] + 0.368644 C24:0 chain [cytoplasm]. inositol-P-ceramide B' (C24) [Golgi] SLIME rxn, no gene assigned.
- inositol-P-ceramide backbone [Golgi] -> inositol-P-ceramide backbone [cytoplasm]. inositol-P-ceramide transport, no gene assigned.
- inositol-P-ceramide B' (C24) [Golgi] -> inositol-P-ceramide B' (C24) [endoplasmic reticulum]. IPC transport, no gene assigned.
- inositol-P-ceramide B' (C24) [endoplasmic reticulum] -> inositol-P-ceramide B' (C24) [Golgi]. IPC transport (reversible), no gene assigned.
- ceramide-2' (C24) [Golgi] + 1-phosphatidyl-1D-myo-inositol (1-16:1, 2-16:1) [Golgi membrane] -> inositol-P-ceramide B' (C24) [Golgi] + diglyceride (1-16:1, 2-16:1) [Golgi membrane]. IPC synthase (PI (1-16:1, 2-16:1) ceramide-2' (C24)) (EC 2.-.-.-), encoded by KEI1 and AUR1.
- ceramide-2' (C24) [Golgi] + 1-phosphatidyl-1D-myo-inositol (1-18:0, 2-16:1) [Golgi membrane] -> inositol-P-ceramide B' (C24) [Golgi] + diglyceride (1-18:0, 2-16:1) [Golgi membrane]. IPC synthase (PI (1-18:0, 2-16:1) ceramide-2' (C24)) (EC 2.-.-.-), encoded by KEI1 and AUR1.
- ceramide-2' (C24) [Golgi] + 1-phosphatidyl-1D-myo-inositol (1-18:1, 2-16:1) [Golgi membrane] -> inositol-P-ceramide B' (C24) [Golgi] + diglyceride (1-18:1, 2-16:1) [Golgi membrane]. IPC synthase (PI (1-18:1, 2-16:1) ceramide-2' (C24)) (EC 2.-.-.-), encoded by KEI1 and AUR1.
- ceramide-2' (C24) [Golgi] + 1-phosphatidyl-1D-myo-inositol (1-16:0, 2-18:1) [Golgi membrane] -> inositol-P-ceramide B' (C24) [Golgi] + diglyceride (1-16:0, 2-18:1) [Golgi membrane]. IPC synthase (PI (1-16:0, 2-18:1) ceramide-2' (C24)) (EC 2.-.-.-), encoded by KEI1 and AUR1.
- ceramide-2' (C24) [Golgi] + 1-phosphatidyl-1D-myo-inositol (1-16:1, 2-18:1) [Golgi membrane] -> inositol-P-ceramide B' (C24) [Golgi] + diglyceride (1-16:1, 2-18:1) [Golgi membrane]. IPC synthase (PI (1-16:1, 2-18:1) ceramide-2' (C24)) (EC 2.-.-.-), encoded by KEI1 and AUR1.
- ceramide-2' (C24) [Golgi] + 1-phosphatidyl-1D-myo-inositol (1-18:0, 2-18:1) [Golgi membrane] -> inositol-P-ceramide B' (C24) [Golgi] + diglyceride (1-18:0, 2-18:1) [Golgi membrane]. IPC synthase (PI (1-18:0, 2-18:1) ceramide-2' (C24)) (EC 2.-.-.-), encoded by KEI1 and AUR1.
- ceramide-2' (C24) [Golgi] + 1-phosphatidyl-1D-myo-inositol (1-18:1, 2-18:1) [Golgi membrane] -> inositol-P-ceramide B' (C24) [Golgi] + diglyceride (1-18:1, 2-18:1) [Golgi membrane]. IPC synthase (PI (1-18:1, 2-18:1) ceramide-2' (C24)) (EC 2.-.-.-), encoded by KEI1 and AUR1.
- ceramide-2' (C24) [Golgi] -> 0.668141 ceramide backbone [Golgi] + 0.284483 C18:0 chain [cytoplasm] + 0.368644 C24:0 chain [cytoplasm]. ceramide-2' (C24) [Golgi] SLIME rxn, no gene assigned.
- ceramide backbone [Golgi] -> ceramide backbone [cytoplasm]. ceramide transport, no gene assigned.
- ceramide-2' (C24) [Golgi] -> ceramide-2' (C24) [endoplasmic reticulum]. ceramide-2' (sphinganine:n-C24:0OH) transport (reversible), no gene assigned.
- ceramide-1 (C26) + H+ + NADPH + oxygen -> ceramide-2' (C26) + H2O + NADP(+) in the endoplasmic reticulum. ceramide-1 hydroxylase (26C) (EC 1.-.-.-), encoded by SCS7.
- ceramide-2' (C26) [endoplasmic reticulum] -> ceramide-2' (C26) [Golgi]. ceramide-2' (sphinganine:n-C26:0OH) transport, no gene assigned.
- ceramide-2' (C26) [Golgi] + 1-phosphatidyl-1D-myo-inositol (1-16:0, 2-16:1) [Golgi membrane] -> inositol-P-ceramide B' (C26) [Golgi] + diglyceride (1-16:0, 2-16:1) [Golgi membrane]. IPC synthase (PI (1-16:0, 2-16:1) ceramide-2' (C26)) (EC 2.-.-.-), encoded by KEI1 and AUR1.
- inositol-P-ceramide B' (C26) [Golgi] -> 0.938317 inositol-P-ceramide backbone [Golgi] + 0.284483 C18:0 chain [cytoplasm] + 0.396698 C26:0 chain [cytoplasm]. inositol-P-ceramide B' (C26) [Golgi] SLIME rxn, no gene assigned.
- inositol-P-ceramide B' (C26) [Golgi] -> inositol-P-ceramide B' (C26) [endoplasmic reticulum]. IPC transport, no gene assigned.
- inositol-P-ceramide B' (C26) [endoplasmic reticulum] -> inositol-P-ceramide B' (C26) [Golgi]. IPC transport (reversible), no gene assigned.
- ceramide-2' (C26) [Golgi] + 1-phosphatidyl-1D-myo-inositol (1-16:1, 2-16:1) [Golgi membrane] -> inositol-P-ceramide B' (C26) [Golgi] + diglyceride (1-16:1, 2-16:1) [Golgi membrane]. IPC synthase (PI (1-16:1, 2-16:1) ceramide-2' (C26)) (EC 2.-.-.-), encoded by KEI1 and AUR1.
- ceramide-2' (C26) [Golgi] + 1-phosphatidyl-1D-myo-inositol (1-18:0, 2-16:1) [Golgi membrane] -> inositol-P-ceramide B' (C26) [Golgi] + diglyceride (1-18:0, 2-16:1) [Golgi membrane]. IPC synthase (PI (1-18:0, 2-16:1) ceramide-2' (C26)) (EC 2.-.-.-), encoded by KEI1 and AUR1.
- ceramide-2' (C26) [Golgi] + 1-phosphatidyl-1D-myo-inositol (1-18:1, 2-16:1) [Golgi membrane] -> inositol-P-ceramide B' (C26) [Golgi] + diglyceride (1-18:1, 2-16:1) [Golgi membrane]. IPC synthase (PI (1-18:1, 2-16:1) ceramide-2' (C26)) (EC 2.-.-.-), encoded by KEI1 and AUR1.
- ceramide-2' (C26) [Golgi] + 1-phosphatidyl-1D-myo-inositol (1-16:0, 2-18:1) [Golgi membrane] -> inositol-P-ceramide B' (C26) [Golgi] + diglyceride (1-16:0, 2-18:1) [Golgi membrane]. IPC synthase (PI (1-16:0, 2-18:1) ceramide-2' (C26)) (EC 2.-.-.-), encoded by KEI1 and AUR1.
- ceramide-2' (C26) [Golgi] + 1-phosphatidyl-1D-myo-inositol (1-16:1, 2-18:1) [Golgi membrane] -> inositol-P-ceramide B' (C26) [Golgi] + diglyceride (1-16:1, 2-18:1) [Golgi membrane]. IPC synthase (PI (1-16:1, 2-18:1) ceramide-2' (C26)) (EC 2.-.-.-), encoded by KEI1 and AUR1.
- ceramide-2' (C26) [Golgi] + 1-phosphatidyl-1D-myo-inositol (1-18:0, 2-18:1) [Golgi membrane] -> inositol-P-ceramide B' (C26) [Golgi] + diglyceride (1-18:0, 2-18:1) [Golgi membrane]. IPC synthase (PI (1-18:0, 2-18:1) ceramide-2' (C26)) (EC 2.-.-.-), encoded by KEI1 and AUR1.
- ceramide-2' (C26) [Golgi] + 1-phosphatidyl-1D-myo-inositol (1-18:1, 2-18:1) [Golgi membrane] -> inositol-P-ceramide B' (C26) [Golgi] + diglyceride (1-18:1, 2-18:1) [Golgi membrane]. IPC synthase (PI (1-18:1, 2-18:1) ceramide-2' (C26)) (EC 2.-.-.-), encoded by KEI1 and AUR1.
- ceramide-2' (C26) [Golgi] -> 0.696195 ceramide backbone [Golgi] + 0.284483 C18:0 chain [cytoplasm] + 0.396698 C26:0 chain [cytoplasm]. ceramide-2' (C26) [Golgi] SLIME rxn, no gene assigned.
- ceramide-2' (C26) [Golgi] -> ceramide-2' (C26) [endoplasmic reticulum]. ceramide-2' (sphinganine:n-C26:0OH) transport (reversible), no gene assigned.
- ceramide-2 (C24) + H+ + NADPH + oxygen -> ceramide-3 (C24) + H2O + NADP(+) in the endoplasmic reticulum. ceramide-3 synthase (24C) (EC 1.-.-.-), encoded by SCS7.
- ceramide-3 (C24) + H+ + NADPH + oxygen -> ceramide-4 (C24) + H2O + NADP(+) in the endoplasmic reticulum. ceramide-4 synthase (24C) (EC 1.-.-.-), encoded by SCS7.
- ceramide-4 (C24) [endoplasmic reticulum] -> ceramide-4 (C24) [Golgi]. ceramide transport (reversible), no gene assigned.
- ceramide-4 (C24) [Golgi] + 1-phosphatidyl-1D-myo-inositol (1-16:0, 2-16:1) [Golgi membrane] -> inositol-P-ceramide D (C24) [Golgi] + diglyceride (1-16:0, 2-16:1) [Golgi membrane]. IPC synthase (PI (1-16:0, 2-16:1) ceramide-4 (C24)) (EC 2.-.-.-), encoded by KEI1 and AUR1.
- inositol-P-ceramide D (C24) [Golgi] -> 0.942262 inositol-P-ceramide backbone [Golgi] + 0.284483 C18:0 chain [cytoplasm] + 0.368644 C24:0 chain [cytoplasm]. inositol-P-ceramide D (C24) [Golgi] SLIME rxn, no gene assigned.
- inositol-P-ceramide D (C24) [Golgi] -> inositol-P-ceramide D (C24) [endoplasmic reticulum]. IPC transport, no gene assigned.
- inositol-P-ceramide D (C24) [endoplasmic reticulum] -> inositol-P-ceramide D (C24) [Golgi]. IPC transport (reversible), no gene assigned.
- ceramide-4 (C24) [Golgi] + 1-phosphatidyl-1D-myo-inositol (1-16:1, 2-16:1) [Golgi membrane] -> inositol-P-ceramide D (C24) [Golgi] + diglyceride (1-16:1, 2-16:1) [Golgi membrane]. IPC synthase (PI (1-16:1, 2-16:1) ceramide-4 (C24)) (EC 2.-.-.-), encoded by KEI1 and AUR1.
- ceramide-4 (C24) [Golgi] + 1-phosphatidyl-1D-myo-inositol (1-18:0, 2-16:1) [Golgi membrane] -> inositol-P-ceramide D (C24) [Golgi] + diglyceride (1-18:0, 2-16:1) [Golgi membrane]. IPC synthase (PI (1-18:0, 2-16:1) ceramide-4 (C24)) (EC 2.-.-.-), encoded by KEI1 and AUR1.
- ceramide-4 (C24) [Golgi] + 1-phosphatidyl-1D-myo-inositol (1-18:1, 2-16:1) [Golgi membrane] -> inositol-P-ceramide D (C24) [Golgi] + diglyceride (1-18:1, 2-16:1) [Golgi membrane]. IPC synthase (PI (1-18:1, 2-16:1) ceramide-4 (C24)) (EC 2.-.-.-), encoded by KEI1 and AUR1.
- ceramide-4 (C24) [Golgi] + 1-phosphatidyl-1D-myo-inositol (1-16:0, 2-18:1) [Golgi membrane] -> inositol-P-ceramide D (C24) [Golgi] + diglyceride (1-16:0, 2-18:1) [Golgi membrane]. IPC synthase (PI (1-16:0, 2-18:1) ceramide-4 (C24)) (EC 2.-.-.-), encoded by KEI1 and AUR1.
- ceramide-4 (C24) [Golgi] + 1-phosphatidyl-1D-myo-inositol (1-16:1, 2-18:1) [Golgi membrane] -> inositol-P-ceramide D (C24) [Golgi] + diglyceride (1-16:1, 2-18:1) [Golgi membrane]. IPC synthase (PI (1-16:1, 2-18:1) ceramide-4 (C24)) (EC 2.-.-.-), encoded by KEI1 and AUR1.
- ceramide-4 (C24) [Golgi] + 1-phosphatidyl-1D-myo-inositol (1-18:0, 2-18:1) [Golgi membrane] -> inositol-P-ceramide D (C24) [Golgi] + diglyceride (1-18:0, 2-18:1) [Golgi membrane]. IPC synthase (PI (1-18:0, 2-18:1) ceramide-4 (C24)) (EC 2.-.-.-), encoded by KEI1 and AUR1.
- ceramide-4 (C24) [Golgi] + 1-phosphatidyl-1D-myo-inositol (1-18:1, 2-18:1) [Golgi membrane] -> inositol-P-ceramide D (C24) [Golgi] + diglyceride (1-18:1, 2-18:1) [Golgi membrane]. IPC synthase (PI (1-18:1, 2-18:1) ceramide-4 (C24)) (EC 2.-.-.-), encoded by KEI1 and AUR1.
- ceramide-4 (C24) [Golgi] -> ceramide-4 (C24) [endoplasmic reticulum]. ceramide transport, no gene assigned.
- ceramide-4 (C24) [Golgi] -> 0.70014 ceramide backbone [Golgi] + 0.284483 C18:0 chain [cytoplasm] + 0.368644 C24:0 chain [cytoplasm]. ceramide-4 (C24) [Golgi] SLIME rxn, no gene assigned.
- ceramide-3 (C24) [endoplasmic reticulum] -> ceramide-3 (C24) [Golgi]. ceramide-3 (Phytosphingosine:n-C24:0OH) transport, no gene assigned.
- ceramide-3 (C24) [Golgi] + 1-phosphatidyl-1D-myo-inositol (1-16:0, 2-16:1) [Golgi membrane] -> inositol-P-ceramide C (C24) [Golgi] + diglyceride (1-16:0, 2-16:1) [Golgi membrane]. IPC synthase (PI (1-16:0, 2-16:1) ceramide-3 (C24)) (EC 2.-.-.-), encoded by KEI1 and AUR1.
- inositol-P-ceramide C (C24) [Golgi] -> 0.926263 inositol-P-ceramide backbone [Golgi] + 0.284483 C18:0 chain [cytoplasm] + 0.368644 C24:0 chain [cytoplasm]. inositol-P-ceramide C (C24) [Golgi] SLIME rxn, no gene assigned.
- inositol-P-ceramide C (C24) [Golgi] -> inositol-P-ceramide C (C24) [endoplasmic reticulum]. IPC transport, no gene assigned.
- inositol-P-ceramide C (C24) [endoplasmic reticulum] -> inositol-P-ceramide C (C24) [Golgi]. IPC transport (reversible), no gene assigned.
- ceramide-3 (C24) [Golgi] + 1-phosphatidyl-1D-myo-inositol (1-16:1, 2-16:1) [Golgi membrane] -> inositol-P-ceramide C (C24) [Golgi] + diglyceride (1-16:1, 2-16:1) [Golgi membrane]. IPC synthase (PI (1-16:1, 2-16:1) ceramide-3 (C24)) (EC 2.-.-.-), encoded by KEI1 and AUR1.
- ceramide-3 (C24) [Golgi] + 1-phosphatidyl-1D-myo-inositol (1-18:0, 2-16:1) [Golgi membrane] -> inositol-P-ceramide C (C24) [Golgi] + diglyceride (1-18:0, 2-16:1) [Golgi membrane]. IPC synthase (PI (1-18:0, 2-16:1) ceramide-3 (C24)) (EC 2.-.-.-), encoded by KEI1 and AUR1.
- ceramide-3 (C24) [Golgi] + 1-phosphatidyl-1D-myo-inositol (1-18:1, 2-16:1) [Golgi membrane] -> inositol-P-ceramide C (C24) [Golgi] + diglyceride (1-18:1, 2-16:1) [Golgi membrane]. IPC synthase (PI (1-18:1, 2-16:1) ceramide-3 (C24)) (EC 2.-.-.-), encoded by KEI1 and AUR1.
- ceramide-3 (C24) [Golgi] + 1-phosphatidyl-1D-myo-inositol (1-16:0, 2-18:1) [Golgi membrane] -> inositol-P-ceramide C (C24) [Golgi] + diglyceride (1-16:0, 2-18:1) [Golgi membrane]. IPC synthase (PI (1-16:0, 2-18:1) ceramide-3 (C24)) (EC 2.-.-.-), encoded by KEI1 and AUR1.
- ceramide-3 (C24) [Golgi] + 1-phosphatidyl-1D-myo-inositol (1-16:1, 2-18:1) [Golgi membrane] -> inositol-P-ceramide C (C24) [Golgi] + diglyceride (1-16:1, 2-18:1) [Golgi membrane]. IPC synthase (PI (1-16:1, 2-18:1) ceramide-3 (C24)) (EC 2.-.-.-), encoded by KEI1 and AUR1.
- ceramide-3 (C24) [Golgi] + 1-phosphatidyl-1D-myo-inositol (1-18:0, 2-18:1) [Golgi membrane] -> inositol-P-ceramide C (C24) [Golgi] + diglyceride (1-18:0, 2-18:1) [Golgi membrane]. IPC synthase (PI (1-18:0, 2-18:1) ceramide-3 (C24)) (EC 2.-.-.-), encoded by KEI1 and AUR1.
- ceramide-3 (C24) [Golgi] + 1-phosphatidyl-1D-myo-inositol (1-18:1, 2-18:1) [Golgi membrane] -> inositol-P-ceramide C (C24) [Golgi] + diglyceride (1-18:1, 2-18:1) [Golgi membrane]. IPC synthase (PI (1-18:1, 2-18:1) ceramide-3 (C24)) (EC 2.-.-.-), encoded by KEI1 and AUR1.
- ceramide-3 (C24) [Golgi] -> 0.684141 ceramide backbone [Golgi] + 0.284483 C18:0 chain [cytoplasm] + 0.368644 C24:0 chain [cytoplasm]. ceramide-3 (C24) [Golgi] SLIME rxn, no gene assigned.
- ceramide-3 (C24) [Golgi] -> ceramide-3 (C24) [endoplasmic reticulum]. ceramide-3 (Phytosphingosine:n-C24:0OH) transport (reversible), no gene assigned.
- ceramide-2 (C26) + H+ + NADPH + oxygen -> ceramide-3 (C26) + H2O + NADP(+) in the endoplasmic reticulum. ceramide-3 synthase (26C) (EC 1.-.-.-), encoded by SCS7.
- ceramide-3 (C26) + H+ + NADPH + oxygen -> ceramide-4 (C26) + H2O + NADP(+) in the endoplasmic reticulum. ceramide-4 synthase (26C) (EC 1.-.-.-), encoded by SCS7.
- ceramide-4 (C26) [endoplasmic reticulum] -> ceramide-4 (C26) [Golgi]. ceramide transport (reversible), no gene assigned.
- ceramide-4 (C26) [Golgi] + 1-phosphatidyl-1D-myo-inositol (1-16:0, 2-16:1) [Golgi membrane] -> inositol-P-ceramide D (C26) [Golgi] + diglyceride (1-16:0, 2-16:1) [Golgi membrane]. IPC synthase (PI (1-16:0, 2-16:1) ceramide-4 (C26)) (EC 2.-.-.-), encoded by KEI1 and AUR1.
- inositol-P-ceramide D (C26) [Golgi] -> 0.970316 inositol-P-ceramide backbone [Golgi] + 0.284483 C18:0 chain [cytoplasm] + 0.396698 C26:0 chain [cytoplasm]. inositol-P-ceramide D (C26) [Golgi] SLIME rxn, no gene assigned.
- inositol-P-ceramide D (C26) [Golgi] -> inositol-P-ceramide D (C26) [endoplasmic reticulum]. IPC transport, no gene assigned.
- inositol-P-ceramide D (C26) [endoplasmic reticulum] -> inositol-P-ceramide D (C26) [Golgi]. IPC transport (reversible), no gene assigned.
- ceramide-4 (C26) [Golgi] + 1-phosphatidyl-1D-myo-inositol (1-16:1, 2-16:1) [Golgi membrane] -> inositol-P-ceramide D (C26) [Golgi] + diglyceride (1-16:1, 2-16:1) [Golgi membrane]. IPC synthase (PI (1-16:1, 2-16:1) ceramide-4 (C26)) (EC 2.-.-.-), encoded by KEI1 and AUR1.
- ceramide-4 (C26) [Golgi] + 1-phosphatidyl-1D-myo-inositol (1-18:0, 2-16:1) [Golgi membrane] -> inositol-P-ceramide D (C26) [Golgi] + diglyceride (1-18:0, 2-16:1) [Golgi membrane]. IPC synthase (PI (1-18:0, 2-16:1) ceramide-4 (C26)) (EC 2.-.-.-), encoded by KEI1 and AUR1.
- ceramide-4 (C26) [Golgi] + 1-phosphatidyl-1D-myo-inositol (1-18:1, 2-16:1) [Golgi membrane] -> inositol-P-ceramide D (C26) [Golgi] + diglyceride (1-18:1, 2-16:1) [Golgi membrane]. IPC synthase (PI (1-18:1, 2-16:1) ceramide-4 (C26)) (EC 2.-.-.-), encoded by KEI1 and AUR1.
- ceramide-4 (C26) [Golgi] + 1-phosphatidyl-1D-myo-inositol (1-16:0, 2-18:1) [Golgi membrane] -> inositol-P-ceramide D (C26) [Golgi] + diglyceride (1-16:0, 2-18:1) [Golgi membrane]. IPC synthase (PI (1-16:0, 2-18:1) ceramide-4 (C26)) (EC 2.-.-.-), encoded by KEI1 and AUR1.
- ceramide-4 (C26) [Golgi] + 1-phosphatidyl-1D-myo-inositol (1-16:1, 2-18:1) [Golgi membrane] -> inositol-P-ceramide D (C26) [Golgi] + diglyceride (1-16:1, 2-18:1) [Golgi membrane]. IPC synthase (PI (1-16:1, 2-18:1) ceramide-4 (C26)) (EC 2.-.-.-), encoded by KEI1 and AUR1.
- ceramide-4 (C26) [Golgi] + 1-phosphatidyl-1D-myo-inositol (1-18:0, 2-18:1) [Golgi membrane] -> inositol-P-ceramide D (C26) [Golgi] + diglyceride (1-18:0, 2-18:1) [Golgi membrane]. IPC synthase (PI (1-18:0, 2-18:1) ceramide-4 (C26)) (EC 2.-.-.-), encoded by KEI1 and AUR1.
- ceramide-4 (C26) [Golgi] + 1-phosphatidyl-1D-myo-inositol (1-18:1, 2-18:1) [Golgi membrane] -> inositol-P-ceramide D (C26) [Golgi] + diglyceride (1-18:1, 2-18:1) [Golgi membrane]. IPC synthase (PI (1-18:1, 2-18:1) ceramide-4 (C26)) (EC 2.-.-.-), encoded by KEI1 and AUR1.
- ceramide-4 (C26) [Golgi] -> ceramide-4 (C26) [endoplasmic reticulum]. ceramide transport, no gene assigned.
- ceramide-4 (C26) [Golgi] -> 0.728194 ceramide backbone [Golgi] + 0.284483 C18:0 chain [cytoplasm] + 0.396698 C26:0 chain [cytoplasm]. ceramide-4 (C26) [Golgi] SLIME rxn, no gene assigned.
- ceramide-3 (C26) [endoplasmic reticulum] -> ceramide-3 (C26) [Golgi]. ceramide-3 (Phytosphingosine:n-C26:0OH) transport, no gene assigned.
- ceramide-3 (C26) [Golgi] + 1-phosphatidyl-1D-myo-inositol (1-16:0, 2-16:1) [Golgi membrane] -> inositol-P-ceramide C (C26) [Golgi] + diglyceride (1-16:0, 2-16:1) [Golgi membrane]. IPC synthase (PI (1-16:0, 2-16:1) ceramide-3 (C26)) (EC 2.-.-.-), encoded by KEI1 and AUR1.
- inositol-P-ceramide C (C26) [Golgi] -> 0.954317 inositol-P-ceramide backbone [Golgi] + 0.284483 C18:0 chain [cytoplasm] + 0.396698 C26:0 chain [cytoplasm]. inositol-P-ceramide C (C26) [Golgi] SLIME rxn, no gene assigned.
- inositol-P-ceramide C (C26) [Golgi] -> inositol-P-ceramide C (C26) [endoplasmic reticulum]. IPC transport, no gene assigned.
- inositol-P-ceramide C (C26) [endoplasmic reticulum] -> inositol-P-ceramide C (C26) [Golgi]. IPC transport (reversible), no gene assigned.
- ceramide-3 (C26) [Golgi] + 1-phosphatidyl-1D-myo-inositol (1-16:1, 2-16:1) [Golgi membrane] -> inositol-P-ceramide C (C26) [Golgi] + diglyceride (1-16:1, 2-16:1) [Golgi membrane]. IPC synthase (PI (1-16:1, 2-16:1) ceramide-3 (C26)) (EC 2.-.-.-), encoded by KEI1 and AUR1.
- ceramide-3 (C26) [Golgi] + 1-phosphatidyl-1D-myo-inositol (1-18:0, 2-16:1) [Golgi membrane] -> inositol-P-ceramide C (C26) [Golgi] + diglyceride (1-18:0, 2-16:1) [Golgi membrane]. IPC synthase (PI (1-18:0, 2-16:1) ceramide-3 (C26)) (EC 2.-.-.-), encoded by KEI1 and AUR1.
- ceramide-3 (C26) [Golgi] + 1-phosphatidyl-1D-myo-inositol (1-18:1, 2-16:1) [Golgi membrane] -> inositol-P-ceramide C (C26) [Golgi] + diglyceride (1-18:1, 2-16:1) [Golgi membrane]. IPC synthase (PI (1-18:1, 2-16:1) ceramide-3 (C26)) (EC 2.-.-.-), encoded by KEI1 and AUR1.
- ceramide-3 (C26) [Golgi] + 1-phosphatidyl-1D-myo-inositol (1-16:0, 2-18:1) [Golgi membrane] -> inositol-P-ceramide C (C26) [Golgi] + diglyceride (1-16:0, 2-18:1) [Golgi membrane]. IPC synthase (PI (1-16:0, 2-18:1) ceramide-3 (C26)) (EC 2.-.-.-), encoded by KEI1 and AUR1.
- ceramide-3 (C26) [Golgi] + 1-phosphatidyl-1D-myo-inositol (1-16:1, 2-18:1) [Golgi membrane] -> inositol-P-ceramide C (C26) [Golgi] + diglyceride (1-16:1, 2-18:1) [Golgi membrane]. IPC synthase (PI (1-16:1, 2-18:1) ceramide-3 (C26)) (EC 2.-.-.-), encoded by KEI1 and AUR1.
- ceramide-3 (C26) [Golgi] + 1-phosphatidyl-1D-myo-inositol (1-18:0, 2-18:1) [Golgi membrane] -> inositol-P-ceramide C (C26) [Golgi] + diglyceride (1-18:0, 2-18:1) [Golgi membrane]. IPC synthase (PI (1-18:0, 2-18:1) ceramide-3 (C26)) (EC 2.-.-.-), encoded by KEI1 and AUR1.